KDO(2)-lipid A biosynthesis in Stakelama tenebrarum

Class: Glycolipid biosynthesis. Proteins placed by automatic annotation (unreviewed entries).

Other members. Genes: acpP (G5C33_11665, A0A6G6YAS1)
